Cyanoamino acid metabolism - Blautia hansenii
KEGG pathway bhan00460
Organism: Blautia hansenii (Prokaryotes > Bacteria > Clostridia > Blautia)
The steps and any description are KEGG's general ones. This genome's genes are matched to them by orthology.
Class: Metabolism > Metabolism of other amino acids

Reactions:
* L-Aspartate => L-Asparagine. ATP + L-Aspartate + Ammonia <=> AMP + Diphosphate + L-Asparagine (R00483, EC 6.3.1.1). Catalysed by aspartate--ammonia ligase: CGC63_02740.
* L-Asparagine => L-Aspartate. L-Asparagine + H2O <=> L-Aspartate + Ammonia (R00485, EC 3.5.1.1). Catalysed by L-asparaginase: CGC63_01685.
* Dhurrin => (S)-4-Hydroxymandelonitrile. Dhurrin + H2O <=> (S)-4-Hydroxymandelonitrile + beta-D-Glucose (R10035, EC 3.2.1.21). Catalysed by beta-glucosidase: CGC63_14995.
* Prunasin => Mandelonitrile. Prunasin + H2O <=> Mandelonitrile + D-Glucose (R02558, EC 3.2.1.21). Catalysed by beta-glucosidase: CGC63_14995.
* Amygdalin => Prunasin. Prunasin + D-Glucose <=> Amygdalin + H2O (R02985, EC 3.2.1.21). Catalysed by beta-glucosidase: CGC63_14995.
* Lotaustralin => (2R)-2-Hydroxy-2-methylbutanenitrile. Lotaustralin + H2O <=> (2R)-2-Hydroxy-2-methylbutanenitrile + beta-D-Glucose (R10039, EC 3.2.1.21). Catalysed by beta-glucosidase: CGC63_14995.
* Linamarin => Acetone cyanohydrin. Linamarin + H2O <=> Acetone cyanohydrin + beta-D-Glucose (R10040, EC 3.2.1.21). Catalysed by beta-glucosidase: CGC63_14995.
